# Cyanoamino acid metabolism - Brevibacillus sedimenti
KEGG pathway ased00460
Organism: Brevibacillus sedimenti (Prokaryotes > Bacteria > Bacilli > Brevibacillus)
Derived from the reference map by orthology, which does not show that the pathway is active here.
Only part of this genome's gene assignments is listed here.
Class: Metabolism > Metabolism of other amino acids

## Reactions
- L-Asparagine => L-Aspartate. L-Asparagine + H2O <=> L-Aspartate + Ammonia (R00485, EC 3.5.1.1). Catalysed by L-asparaginase: IRT44_14225.
- 3-Cyano-L-alanine => gamma-Glutamyl-beta-cyanoalanine. 3-Cyano-L-alanine + L-Glutamate <=> gamma-Glutamyl-beta-cyanoalanine + H2O (R03970, EC 2.3.2.2). Catalysed by gamma-glutamyltranspeptidase / glutathione hydrolase: IRT44_07780, ggt (IRT44_17765).
- 3-Aminopropiononitrile => gamma-Glutamyl-beta-aminopropiononitrile. 3-Aminopropiononitrile + L-Glutamate <=> gamma-Glutamyl-beta-aminopropiononitrile + H2O (R03971, EC 2.3.2.2). Catalysed by gamma-glutamyltranspeptidase / glutathione hydrolase: IRT44_07780, ggt.
- Glycine <=> L-Serine. 5,10-Methylenetetrahydrofolate + Glycine + H2O <=> Tetrahydrofolate + L-Serine (R00945, EC 2.1.2.1). Catalysed by glycine hydroxymethyltransferase: IRT44_04185.
